One subsystem of EMBL GEMs Acinetobacter equi 114, a genome-scale metabolic model of Acinetobacter equi 114: 3 reactions and 3 genes.
The model file names no subsystems; reactions are grouped by the subsystem or pathway that their identifiers have in BiGG, VMH, KEGG or MetaCyc, so a group may be only a fragment of its pathway.

- CMP + CTP ⇌ 2 CDP in the cytosol. Adenylate kinase, encoded by WP_054581424.1.
- CTP + DCMP ⇌ CDP + DCDP in the cytosol. Adenylate kinase, encoded by WP_054581424.1.
- ATP + H+ + Sulfate → Adenosine 5'-phosphosulfate + Diphosphate in the cytosol. Sulfate adenylyltransferase (EC 2.7.7.4), encoded by WP_054581395.1 and WP_054581396.1.

Genes: WP_054581424.1, WP_054581395.1, WP_054581396.1

Subsystem: Nucleotides